# Amino acid metabolism > biosynthesis > shikimate family > phenylalanine and tyrosine > arogenate dehydrogenase (ADH)

Organism: Oryza brachyantha
Source: MapMan bin assignment (PLAZA 5.0)

Genes assigned to this bin (3):
- OB06G34760
- LOC102706391 (arogenate dehydrogenase 2, chloroplastic-like)
- LOC102716604 (arogenate dehydrogenase 2, chloroplastic-like)

Identifier: 4.1.5.2.3
Parent bin: Amino acid metabolism > biosynthesis > shikimate family > phenylalanine and tyrosine
